Tropane, piperidine and pyridine alkaloid biosynthesis in Drosophila grimshawi
Subsystem of Path2Models BMID000000141261, a genome-scale metabolic model of Drosophila grimshawi. It holds 2 reactions and 3 genes.
The model assigns no subsystems; reactions are grouped by the KEGG pathway of their KEGG reaction, so a group may be only a fragment of its pathway. Arrows are two-way because the pipeline did not curate directions.

1. L-Phenylalanine:2-oxoglutarate aminotransferase, EC 2.6.1.1, 2.6.1.24, 2.6.1.42, 2.6.1.5, 2.6.1.57, 2.6.1.58, 2.6.1.60, 2.6.1.7, 2.6.1.9
   2-oxoglutarate + L-phenylalanine ⇌ keto-phenylpyruvate + L-glutamate  (intracellular)
   Genes: Tat or Got1 or Got2
   KEGG R00694

2. L-phenylalanine:pyruvate aminotransferase, EC 2.6.1.58
   pyruvate + L-phenylalanine ⇌ keto-phenylpyruvate + L-alanine zwitterion  (intracellular)
   Genes: Tat or Got1 or Got2
   KEGG R00692